# Protein homeostasis > proteolysis > metallopeptidase activities > M48 families > zinc metalloprotease (PGM48)

Organism: Calamus simplicifolius
Source: MapMan bin assignment (PLAZA 5.0)

Genes assigned to this bin (1):
- CALSI_Maker00013193

Identifier: 19.4.5.5.1
Parent bin: Protein homeostasis > proteolysis > metallopeptidase activities > M48 families
